Pyrroloquinoline quinone biosynthesis in Pseudomonas deceptionensis

Class: Cofactor biosynthesis. Proteins placed by automatic annotation (unreviewed entries).

Member: pyrroloquinoline-quinone synthase (EC 1.3.3.11). Genes: pqqC (SAMN04489800_1240, A0A0J6G844)
  6-(2-amino-2-carboxyethyl)-7,8-dioxo-1,2,3,4,7,8-hexahydroquinoline-2,4-dicarboxylate + 3 O2 = pyrroloquinoline quinone + 2 H2O2 + 2 H2O + H(+) [RHEA:10692]
Member: PqqA peptide cyclase (EC 1.21.98.4). Genes: pqqE (SAMN04489800_1238, A0A1H5JUJ5)
  [PQQ precursor protein] + S-adenosyl-L-methionine = E-Y cross-linked-[PQQ precursor protein] + 5'-deoxyadenosine + L-methionine + H(+) [RHEA:56836]
Other members. Genes: SAMN04489800_1242 (A0A0J6G0J1), pqqD (SAMN04489800_1239, A0A0J6G9Q3), pqqB (SAMN04489800_1241, A0A0J6J3Z0)
